Vesicle trafficking > endocytic trafficking > ubiquitylated cargo adaptation > cargo deubiquitination > deubiquitinase (AMSH)
Beta vulgaris, MapMan bin assignment (PLAZA 5.0)

Identifier: 22.4.3.2.1
Parent bin: Vesicle trafficking > endocytic trafficking > ubiquitylated cargo adaptation > cargo deubiquitination

Genes assigned to this bin (4):
EL10Ac5g11464, EL10Ac2g02968, EL10Ac6g13678, EL10Ac3g04923
